Pentose phosphate pathway - Atribacter laminatus
KEGG pathway alam00030
Organism: Atribacter laminatus (Prokaryotes > Bacteria > Atribacterota > Atribacter)
The steps and any description are KEGG's general ones. This genome's genes are matched to them by orthology.
Class: Metabolism > Carbohydrate metabolism

Pentose phosphate pathway, non-oxidative phase, fructose-6P => ribose-5P (module M00007, complete in this genome)
1. D-Fructose 6-phosphate + D-Glyceraldehyde 3-phosphate <=> D-Erythrose 4-phosphate + D-Xylulose 5-phosphate (R01067, EC 2.2.1.1). Catalysed by transketolase: tkt (RT761_01699).
2. D-Erythrose 4-phosphate + D-Fructose 6-phosphate <=> Sedoheptulose 7-phosphate + D-Glyceraldehyde 3-phosphate. Sedoheptulose 7-phosphate + D-Glyceraldehyde 3-phosphate <=> D-Erythrose 4-phosphate + D-Fructose 6-phosphate (R08575, EC 2.2.1.2). Catalysed by transaldolase: tal (RT761_01323).
3. Sedoheptulose 7-phosphate + D-Glyceraldehyde 3-phosphate <=> D-Ribose 5-phosphate + D-Xylulose 5-phosphate (R01641, EC 2.2.1.1). Catalysed by transketolase: tkt.
4. D-Xylulose 5-phosphate <=> D-Ribulose 5-phosphate. D-Ribulose 5-phosphate <=> D-Xylulose 5-phosphate (R01529, EC 5.1.3.1). Catalysed by ribulose-phosphate 3-epimerase: rpe_1 (RT761_00094), rpe_2 (RT761_01991).
5. D-Ribulose 5-phosphate <=> D-Ribose 5-phosphate. D-Ribose 5-phosphate <=> D-Ribulose 5-phosphate (R01056, EC 5.3.1.6). Catalysed by ribose 5-phosphate isomerase B: ywlF_1 (RT761_00617), ywlF_2 (RT761_00651), ywlF_3 (RT761_02074).

Formaldehyde assimilation, ribulose monophosphate pathway (module M00345, complete in this genome)
1. D-Ribulose 5-phosphate + Formaldehyde <=> D-arabino-Hex-3-ulose 6-phosphate (R05338, EC 4.1.2.43). Catalysed by 3-hexulose-6-phosphate synthase: RT761_00648.
2. D-arabino-Hex-3-ulose 6-phosphate <=> D-Fructose 6-phosphate (R05339, EC 5.3.1.27). Catalysed by 6-phospho-3-hexuloisomerase: hxlB_1 (RT761_00647), hxlB_2 (RT761_01715).
3. D-Fructose 6-phosphate => D-Fructose 1,6-bisphosphate. ATP + D-Fructose 6-phosphate <=> ADP + D-Fructose 1,6-bisphosphate (R00756, EC 2.7.1.11). Catalysed by 6-phosphofructokinase 2: pfkB (RT761_01186); ATP-dependent phosphofructokinase / diphosphate-dependent phosphofructokinase: pfp (RT761_01271), pfkA2 (RT761_01329).
4. D-Fructose 1,6-bisphosphate <=> D-Glyceraldehyde 3-phosphate. D-Fructose 1,6-bisphosphate <=> Glycerone phosphate + D-Glyceraldehyde 3-phosphate (R01068, EC 4.1.2.13). Catalysed by fructose-bisphosphate aldolase, class II: fba_1 (RT761_00001), fbaA (RT761_00259), gatY (RT761_00876), fba_3 (RT761_02428); fructose-bisphosphate aldolase, class I: lsrF (RT761_00859).

Pentose phosphate pathway (Pentose phosphate cycle) (module M00004, partly present)
1. beta-D-Glucose 6-phosphate => D-Glucono-1,5-lactone 6-phosphate. beta-D-Glucose 6-phosphate + NADP+ <=> D-Glucono-1,5-lactone 6-phosphate + NADPH + H+ (R02736, EC 1.1.1.363, 1.1.1.49). Catalysed by glucose-6-phosphate 1-dehydrogenase: zwf (RT761_00712). Alternatively: beta-D-Glucose 6-phosphate + NAD+ <=> D-Glucono-1,5-lactone 6-phosphate + NADH + H+ (R10907, EC 1.1.1.363). Catalysed by glucose-6-phosphate 1-dehydrogenase: zwf.
2. D-Glucono-1,5-lactone 6-phosphate => 6-Phospho-D-gluconate. Reaction R02035. No gene is listed for this step.
3. 6-Phospho-D-gluconate => D-Ribulose 5-phosphate. 6-Phospho-D-gluconate + NADP+ <=> D-Ribulose 5-phosphate + CO2 + NADPH + H+ (R01528, EC 1.1.1.44). Catalysed by 6-phosphogluconate dehydrogenase: gnd (RT761_01183). Alternatively: 6-Phospho-D-gluconate + NAD+ <=> D-Ribulose 5-phosphate + CO2 + NADH + H+ (R10221, EC 1.1.1.343). Catalysed by 6-phosphogluconate dehydrogenase: gnd.
4. D-Ribulose 5-phosphate <=> D-Xylulose 5-phosphate. Reaction R01529 (rpe_1, rpe_2), as in step 4 of module M00007.
5. From the product of step 3: D-Ribulose 5-phosphate <=> D-Ribose 5-phosphate. Reaction R01056 (ywlF_1, ywlF_2, ywlF_3), as in step 5 of module M00007.
6. D-Ribose 5-phosphate + D-Xylulose 5-phosphate <=> Sedoheptulose 7-phosphate + D-Glyceraldehyde 3-phosphate. Reaction R01641 (tkt), as in step 3 of module M00007.
7. Sedoheptulose 7-phosphate + D-Glyceraldehyde 3-phosphate <=> D-Erythrose 4-phosphate + D-Fructose 6-phosphate. Reaction R08575 (tal), as in step 2 of module M00007.
8. D-Erythrose 4-phosphate + D-Xylulose 5-phosphate <=> D-Fructose 6-phosphate + D-Glyceraldehyde 3-phosphate. Reaction R01067 (tkt), as in step 1 of module M00007.
9. D-Fructose 6-phosphate <=> alpha-D-Glucose 6-phosphate. alpha-D-Glucose 6-phosphate <=> D-Fructose 6-phosphate (R13199, EC 5.3.1.9). Catalysed by glucose-6-phosphate isomerase: pgi (RT761_01227); glucose-6-phosphate isomerase, archaeal: pgiA_1 (RT761_00278).
10. alpha-D-Glucose 6-phosphate <=> beta-D-Glucose 6-phosphate (R02739, EC 5.3.1.9). Catalysed by glucose-6-phosphate isomerase: pgi; glucose-6-phosphate isomerase, archaeal: pgiA_1.

Further reactions
- 2-Dehydro-3-deoxy-6-phospho-D-gluconate <=> D-Glyceraldehyde 3-phosphate + Pyruvate (R05605, EC 4.1.2.14). Catalysed by 2-dehydro-3-deoxyphosphogluconate aldolase / (4S)-4-hydroxy-2-oxoglutarate aldolase: kdgA (RT761_00302).
- D-Ribose 5-phosphate <=> 5-Phospho-alpha-D-ribose 1-diphosphate. ATP + D-Ribose 5-phosphate <=> AMP + 5-Phospho-alpha-D-ribose 1-diphosphate (R01049, EC 2.7.6.1). Catalysed by ribose-phosphate pyrophosphokinase: prs (RT761_00462).
- D-Fructose 6-phosphate <=> D-Fructose 1,6-bisphosphate. Diphosphate + D-Fructose 6-phosphate <=> Orthophosphate + D-Fructose 1,6-bisphosphate (R00764, EC 2.7.1.90). Catalysed by ATP-dependent phosphofructokinase / diphosphate-dependent phosphofructokinase: pfp, pfkA2.
- alpha-D-Glucose 6-phosphate <=> beta-D-Fructose 6-phosphate (R02740, EC 5.3.1.9). Catalysed by glucose-6-phosphate isomerase: pgi; glucose-6-phosphate isomerase, archaeal: pgiA_1.
- D-Gluconic acid => 6-Phospho-D-gluconate. ATP + D-Gluconic acid <=> ADP + 6-Phospho-D-gluconate (R01737, EC 2.7.1.12). Catalysed by gluconokinase: xylB_13 (RT761_01182).
- D-Ribose <=> D-Ribose 5-phosphate. ATP + D-Ribose <=> ADP + D-Ribose 5-phosphate (R01051, EC 2.7.1.15). Catalysed by ribokinase: rbsK_1 (RT761_01090), rbsK_3 (RT761_02579).
- alpha-D-Ribose 1-phosphate <=> D-Ribose 5-phosphate (R01057, EC 5.4.2.2, 5.4.2.7). Catalysed by phosphopentomutase: deoB (RT761_02535); phosphomannomutase / phosphoglucomutase: algC (RT761_01290), glmM (RT761_01964).
- 2-Deoxy-D-ribose 1-phosphate <=> 2-Deoxy-D-ribose 5-phosphate (R02749, EC 5.4.2.7). Catalysed by phosphopentomutase: deoB.
- 2-Deoxy-D-ribose 5-phosphate <=> D-Glyceraldehyde 3-phosphate. 2-Deoxy-D-ribose 5-phosphate <=> D-Glyceraldehyde 3-phosphate + Acetaldehyde (R01066, EC 4.1.2.4). Catalysed by deoxyribose-phosphate aldolase: deoC_1 (RT761_00616), deoC2 (RT761_01714), deoC_2 (RT761_02012).
- Deoxyribose <=> 2-Deoxy-D-ribose 5-phosphate. 2-Deoxy-D-ribose 5-phosphate + ADP <=> Deoxyribose + ATP (R02750, EC 2.7.1.15, 2.7.1.229). Catalysed by ribokinase: rbsK_1, rbsK_3; deoxyribokinase: rbsK_2 (RT761_02389).
- D-Glucose => D-Glucono-1,5-lactone. D-Glucose + Ubiquinone <=> D-Glucono-1,5-lactone + Ubiquinol (R06620, EC 1.1.5.2). Catalysed by quinoprotein glucose dehydrogenase: yliI (RT761_02365).

Modules complete in this genome
- Formaldehyde assimilation, ribulose monophosphate pathway (M00345)
- PRPP biosynthesis, ribose-5P => PRPP (M00005)
- Pentose phosphate pathway, non-oxidative phase, fructose-6P => ribose-5P (M00007)
